One subsystem of Path2Models BMID000000140230, a genome-scale metabolic model of Candida dubliniensis (strain CD36 / ATCC MYA-646 / CBS 7987 / NCPF 3949 / NRRL Y-17841): 16 reactions and 13 genes.
The model assigns no subsystems; reactions are grouped by the KEGG pathway of their KEGG reaction, so a group may be only a fragment of its pathway. Arrows are two-way because the pipeline did not curate directions.

1. Nicotinate-nucleotide:pyrophosphate phosphoribosyltransferase (carboxylating), EC 2.4.2.19
   2 H(+) + 5-phosphoribosyl diphosphate + quinolinate(2-) ⇌ diphosphate(3-) + CO(2) + nicotinate beta-D-ribonucleotide  (intracellular)
   Genes: CD36_07360

2. Nicotinate D-ribonucleotide phosphohydrolase, EC 3.1.3.5
   nicotinate beta-D-ribonucleotide + H2O ⇌ beta-D-ribosylnicotinate + phosphate  (intracellular)
   Genes: PHO100

3. ATP:beta-D-ribosylnicotinate 5-phosphotransferase, EC 2.7.1.173
   H(+) + nicotinate beta-D-ribonucleotide + ADP ⇌ beta-D-ribosylnicotinate + ATP  (intracellular)
   Genes: CD36_29560

4. Nicotinate D-ribonucleoside:orthophosphate ribosyltransferase, EC 2.4.2.1
   H(+) + nicotinate + alpha-D-ribose 1-phosphate(2-) ⇌ beta-D-ribosylnicotinate + phosphate  (intracellular)
   Genes: PNP1

5. nicotinate D-ribonucleoside ribohydrolase, EC 3.2.2.3
   H(+) + nicotinate + beta-D-ribose ⇌ beta-D-ribosylnicotinate + H2O  (intracellular)
   Genes: CD36_21700

6. ATP:nicotinamide-nucleotide adenylyltransferase, EC 2.7.7.1, 2.7.7.18
   H(+) + nicotinate beta-D-ribonucleotide + ATP ⇌ diphosphate(3-) + deamido-NAD(2-)  (intracellular)
   Genes: CD36_25480

7. Deamido-NAD+:L-glutamine amido-ligase (AMP-forming), EC 6.3.1.5, 6.3.5.1
   H2O + ATP + deamido-NAD(2-) + L-glutamine zwitterion ⇌ H(+) + diphosphate(3-) + AMP + NAD(+) + L-glutamate  (intracellular)
   Genes: CD36_16380

8. ATP:nicotinamide-nucleotide adenylyltransferase, EC 2.7.7.1, 2.7.7.18
   H(+) + ATP + beta-nicotinamide D-ribonucleotide ⇌ diphosphate(3-) + NAD(+)  (intracellular)
   Genes: CD36_25480

9. NAD nucleosidase, mitochondrial, EC 3.2.2.5, 3.2.2.6, 3.5.1.-
   H2O + NAD(+) ⇌ H(+) + nicotinamide + ADP-D-ribose  (intracellular)
   Genes: HST1 or SIR2 or HST2 or HST3

10. Nicotinamide amidohydrolase, EC 3.5.1.19
   H2O + nicotinamide ⇌ NH4(+) + nicotinate  (intracellular)
   Genes: PNC1

11. Nicotinate D-ribonucleotide:diphosphate phosphoribosyltransferase, EC 2.4.2.11
   H(+) + nicotinate + 5-phosphoribosyl diphosphate ⇌ diphosphate(3-) + nicotinate beta-D-ribonucleotide  (intracellular)
   Genes: NPT1

12. deamido-NAD+:ammonia ligase (AMP-forming), EC 6.3.1.5, 6.3.5.1
   H(+) + diphosphate(3-) + AMP + NAD(+) ⇌ NH4(+) + ATP + deamido-NAD(2-)  (intracellular)
   Genes: CD36_16380

13. N-Ribosylnicotinamide:orthophosphate ribosyltransferase, EC 2.4.2.1
   H(+) + nicotinamide + alpha-D-ribose 1-phosphate(2-) ⇌ beta-nicotinamide D-riboside + phosphate  (intracellular)
   Genes: PNP1

14. Nicotinamide ribonucleotide phosphohydrolase, EC 3.1.3.5
   H2O + beta-nicotinamide D-ribonucleotide ⇌ beta-nicotinamide D-riboside + phosphate  (intracellular)
   Genes: PHO100

15. ATP:N-ribosylnicotinamide 5'-phosphotransferase, EC 2.7.1.22
   H(+) + beta-nicotinamide D-ribonucleotide + ADP ⇌ beta-nicotinamide D-riboside + ATP  (intracellular)
   Genes: CD36_29560

16. N-ribosylnicotinamide ribohydrolase, EC 3.2.2.1, 3.2.2.3
   H(+) + nicotinamide + beta-D-ribose ⇌ beta-nicotinamide D-riboside + H2O  (intracellular)
   Genes: CD36_21700

Genes: CD36_07360, PHO100, CD36_29560, PNP1, CD36_25480, CD36_16380, NPT1, PNC1, HST1, SIR2, HST2, HST3, CD36_21700

Subsystem: Nicotinate and nicotinamide metabolism